Purine nucleoside salvage in Thauera terpenica 58Eu

Class: Purine metabolism. Proteins placed by automatic annotation (unreviewed entries).

Member: purine-nucleoside phosphorylase (EC 2.4.2.1). Genes: M622_08035 (S9ZK89)
  a purine D-ribonucleoside + phosphate = a purine nucleobase + alpha-D-ribose 1-phosphate [RHEA:19805]
